L-cysteine biosynthesis in Algoriphagus formosus

Class: Amino-acid biosynthesis. Proteins placed by automatic annotation (unreviewed entries).

Sub-pathway: L-cysteine from L-serine
Step 2 of 2: cysteine synthase (EC 2.5.1.47). Genes: cysM (E1898_09220, A0A4V6PM43)
  O-acetyl-L-serine + hydrogen sulfide = L-cysteine + acetate [RHEA:14829]

Not placed at a step:
Other members. Genes: E1898_09215 (A0A4R5V042)
